AMP biosynthesis via salvage pathway in Extensimonas vulgaris

Class: Purine metabolism. Proteins placed by automatic annotation (unreviewed entries).

Sub-pathway: AMP from ADP
Step 1 of 1: adenylate kinase (EC 2.7.4.3). Genes: adk (DFR45_10777, A0A369ALE5)
  AMP + ATP = 2 ADP [RHEA:12973]
